A KEGG organism pathway
Organism: Woronichinia naegeliana (Prokaryotes > Bacteria > Cyanobacteriota > Woronichinia)
The steps and any description are KEGG's general ones. This genome's genes are matched to them by orthology.
Only part of this genome's gene assignments is listed here.

Reaction sequence 1
1) UDP-glucose => UDP-glucuronate. UDP-glucose + H2O + 2 NAD+ <=> UDP-glucuronate + 2 NADH + 2 H+ (R00286, EC 1.1.1.22). Catalysed by UDPglucose 6-dehydrogenase: KA717_17210.
2) UDP-glucuronate <=> UDP-D-galacturonate (R01385, EC 5.1.3.6). Catalysed by UDP-glucuronate 4-epimerase: KA717_37155, KA717_37490.

Further reactions
  D-Glucuronolactone <=> D-Glucarate. D-Glucuronolactone + NAD+ + 2 H2O <=> D-Glucarate + NADH + H+ (R02957, EC 1.2.1.3). Catalysed by aldehyde dehydrogenase (NAD+): KA717_13960.
  2,5-Dioxopentanoate <=> 2-Oxoglutarate. 2,5-Dioxopentanoate + NADP+ + H2O <=> 2-Oxoglutarate + NADPH + H+ (R00264, EC 1.2.1.3). Catalysed by aldehyde dehydrogenase (NAD+): KA717_13960.

This pathway is Ascorbate and aldarate metabolism - Woronichinia naegeliana.
KEGG pathway wna00053
Class: Metabolism > Carbohydrate metabolism

Modules complete in this genome
  UDP-GlcA/GalA biosynthesis, UDP-Glc => UDP-GlcA => UDP-GalA (M00999)
